Organism: Thermolongibacillus altinsuensis. Proteins placed by automatic annotation (unreviewed entries).

Sub-pathway: L-homoserine from L-aspartate
Step 1 of 3: aspartate kinase (EC 2.7.2.4). Genes: EDD69_105229 (A0A4R1QGZ1), EDD69_102214 (A0A4R1QH02)
  L-aspartate + ATP = 4-phospho-L-aspartate + ADP [RHEA:23776]
Step 2 of 3: aspartate-semialdehyde dehydrogenase (EC 1.2.1.11). Genes: asd (EDD69_105228, A0A4V2QAC7)
  L-aspartate 4-semialdehyde + phosphate + NADP(+) = 4-phospho-L-aspartate + NADPH + H(+) [RHEA:24284]
Step 3 of 3: homoserine dehydrogenase (EC 1.1.1.3). Genes: EDD69_11246 (A0A4R1QK61)
  L-homoserine + NADP(+) = L-aspartate 4-semialdehyde + NADPH + H(+) [RHEA:15761]

Sub-pathway: L-methionine from L-homocysteine (MetE route)
Step 1 of 1: 5-methyltetrahydropteroyltriglutamate--homocysteine S-methyltransferase (EC 2.1.1.14). Genes: metE (EDD69_12218, A0A4R1QCV8)
  5-methyltetrahydropteroyltri-L-glutamate + L-homocysteine = tetrahydropteroyltri-L-glutamate + L-methionine [RHEA:21196]

Sub-pathway: L-methionine from L-homocysteine (MetH route)
Step 1 of 1: methionine synthase (EC 2.1.1.13). Genes: EDD69_104105 (A0A4R1QGG8)
  (6S)-5-methyl-5,6,7,8-tetrahydrofolate + L-homocysteine = (6S)-5,6,7,8-tetrahydrofolate + L-methionine [RHEA:11172]

Sub-pathway: O-acetyl-L-homoserine from L-homoserine
Step 1 of 1: homoserine O-acetyltransferase (EC 2.3.1.31). Genes: metAA (EDD69_11052, A0A4R1QM89)
  L-homoserine + acetyl-CoA = O-acetyl-L-homoserine + CoA [RHEA:13701]

Pathway: L-methionine biosynthesis via de novo pathway (amino-acid biosynthesis) in Thermolongibacillus altinsuensis.
